A KEGG organism pathway
Organism: Anopheles nili (Eukaryotes > Animals > Insects > Diptera)
Projected from a reference pathway through KEGG orthologs, so not all of it need apply to this organism.
Only part of this genome's gene assignments is listed here.

## Reactions
  Deamino-NAD+ => NAD+. ATP + Deamino-NAD+ + L-Glutamine + H2O <=> AMP + Diphosphate + NAD+ + L-Glutamate (R00257, EC 6.3.5.1). Catalysed by NAD+ synthase (glutamine-hydrolysing): Nadsyn (128729076).
  Nicotinate D-ribonucleotide <=> Nicotinate. Nicotinate D-ribonucleotide + Diphosphate + ADP + Orthophosphate <=> Nicotinate + 5-Phospho-alpha-D-ribose 1-diphosphate + ATP + H2O + H+ (R01724, EC 6.3.4.21). Catalysed by nicotinate phosphoribosyltransferase: Naprt (128723522).
  NAD+ => NADP+. ATP + NAD+ <=> ADP + NADP+ (R00104, EC 2.7.1.23). Catalysed by NAD+ kinase: Nadk2 (128722914).
  NAD+ <=> NADP+. NADPH + NAD+ + H+ <=> NADP+ + NADH + H+ (R13176, EC 7.1.1.1). Catalysed by proton-translocating NAD(P)+ transhydrogenase: 128727838.

Name of this pathway: Nicotinate and nicotinamide metabolism - Anopheles nili
KEGG pathway anil00760
Class: Metabolism > Metabolism of cofactors and vitamins
